Organism: Rufibacter hautae. Proteins placed by automatic annotation (unreviewed entries).

Sub-pathway: 2-amino-4-hydroxy-6-hydroxymethyl-7,8-dihydropteridine diphosphate from 7,8-dihydroneopterin triphosphate
Step 3 of 4: dihydroneopterin aldolase (EC 4.1.2.25). Genes: folB (FOA19_02050, A0A5B6TGW4)
  7,8-dihydroneopterin = 6-hydroxymethyl-7,8-dihydropterin + glycolaldehyde [RHEA:10540]

Sub-pathway: 5,6,7,8-tetrahydrofolate from 7,8-dihydrofolate
Step 1 of 1: dihydrofolate reductase (EC 1.5.1.3). Genes: FOA19_20160 (A0A5B6T938)
  (6S)-5,6,7,8-tetrahydrofolate + NADP(+) = 7,8-dihydrofolate + NADPH + H(+) [RHEA:15009]

Not placed at a step:
Other members. Genes: folK (FOA19_09595, A0A5B6TEA0)

Pathway: tetrahydrofolate biosynthesis (cofactor biosynthesis) in Rufibacter hautae.
